# Oxidative phosphorylation - Oryza brachyantha (malo sina)
KEGG pathway obr00190
Organism: Oryza brachyantha (malo sina) (Eukaryotes > Plants > Monocots > Grass family)
Genes are placed on KEGG's reference pathway by orthology. The organism may not use every step.
Class: Metabolism > Energy metabolism

## Reactions
  Succinate + Quinone => Fumarate + Hydroquinone. Quinone + Succinate <=> Hydroquinone + Fumarate (R02164, EC 1.3.5.1). Catalysed by succinate dehydrogenase (ubiquinone) flavoprotein subunit: 102704350; succinate dehydrogenase (ubiquinone) iron-sulfur subunit: 102721947, 102699894; succinate dehydrogenase (ubiquinone) cytochrome b560 subunit: 102712499, 102706021; succinate dehydrogenase (ubiquinone) subunit 4: 102717620, 102700020.
  Ubiquinone + NADH + H+ => Ubiquinol + NAD+. Ubiquinone + NADH + H+ + 4 H+ <=> Ubiquinol + NAD+ + 4 H+ (R11945, EC 7.1.1.2). Catalysed by NADH-ubiquinone oxidoreductase chain 6: 121055307; NADH dehydrogenase (ubiquinone) Fe-S protein 1: 102715102; NADH dehydrogenase (ubiquinone) Fe-S protein 7: 102718981, 102710026; NADH dehydrogenase (ubiquinone) Fe-S protein 8: 102705151; NADH dehydrogenase (ubiquinone) flavoprotein 1: 102713477; NADH dehydrogenase (ubiquinone) flavoprotein 2: 102718744; NAD(P)H-quinone oxidoreductase subunit 1: ndhA (33018115); NAD(P)H-quinone oxidoreductase subunit 2: ndhB (33018094), ndhB (33018128); NAD(P)H-quinone oxidoreductase subunit 3: ndhC (33018033); NAD(P)H-quinone oxidoreductase subunit 4: ndhD (33018107); NAD(P)H-quinone oxidoreductase subunit 4L: ndhE (33018112); NAD(P)H-quinone oxidoreductase subunit 5: ndhF (33018106); NAD(P)H-quinone oxidoreductase subunit 6: ndhG (33018113); NAD(P)H-quinone oxidoreductase subunit H: ndhH (33018116); NAD(P)H-quinone oxidoreductase subunit I: ndhI (33018114); NAD(P)H-quinone oxidoreductase subunit J: ndhJ (33018031); NAD(P)H-quinone oxidoreductase subunit K: ndhK (33018032).
  Ubiquinone + Succinate <=> Ubiquinol + Fumarate (R13223, EC 1.3.5.1). Catalysed by succinate dehydrogenase (ubiquinone) flavoprotein subunit: 102704350; succinate dehydrogenase (ubiquinone) iron-sulfur subunit: 102721947, 102699894.

## Other genes on the map
  102719600: NADH dehydrogenase [ubiquinone] iron-sulfur protein 4, mitochondrial [K03937]
  102718296: NADH dehydrogenase [ubiquinone] iron-sulfur protein 5-B [K03938]
  102721184: NADH dehydrogenase [ubiquinone] iron-sulfur protein 6, mitochondrial [K03939]
  102722290: NADH dehydrogenase [ubiquinone] 1 alpha subcomplex subunit 2 [K03946]
  102703290: probable NADH dehydrogenase [ubiquinone] 1 alpha subcomplex subunit 5, mitochondrial [K03949]
  102707507: NADH dehydrogenase [ubiquinone] 1 alpha subcomplex subunit 6 [K03950]
  102711680: NADH dehydrogenase [ubiquinone] 1 alpha subcomplex subunit 8-B-like [K03952]
  102718429: NADH dehydrogenase [ubiquinone] 1 alpha subcomplex subunit 9, mitochondrial [K03953]
  107303730: acyl carrier protein isoform X1 [K03955]
  102709843: acyl carrier protein 2, mitochondrial-like [K03955]
  102712973: acyl carrier protein 2, mitochondrial-like [K03955]
  102716332: acyl carrier protein 1, mitochondrial [K03955]
  102701859: probable NADH dehydrogenase [ubiquinone] 1 alpha subcomplex subunit 12 [K11352]
  102720961: NADH dehydrogenase [ubiquinone] 1 alpha subcomplex subunit 13-B-like [K11353]
  102705142: NADH dehydrogenase [ubiquinone] 1 beta subcomplex subunit 7 [K03963]
  102718846: NADH dehydrogenase [ubiquinone] 1 beta subcomplex subunit 9 [K03965]
  102722615: NADH dehydrogenase [ubiquinone] 1 beta subcomplex subunit 10-B-like [K03966]
  102712838: external alternative NAD(P)H-ubiquinone oxidoreductase B2, mitochondrial-like [K03885; EC 1.6.5.9]
  102715592: external alternative NAD(P)H-ubiquinone oxidoreductase B1, mitochondrial [K03885; EC 1.6.5.9]
  102703595: internal alternative NAD(P)H-ubiquinone oxidoreductase A1, mitochondrial-like [K03885; EC 1.6.5.9]
  102711886: external alternative NAD(P)H-ubiquinone oxidoreductase B3, mitochondrial-like [K03885; EC 1.6.5.9]
  102704766: internal alternative NAD(P)H-ubiquinone oxidoreductase A1, mitochondrial-like isoform X1 [K03885; EC 1.6.5.9]
  102721731: cytochrome b-c1 complex subunit Rieske, mitochondrial [K00411; EC 7.1.1.8]
  121053544: cytochrome b-c1 complex subunit Rieske, mitochondrial-like [K00411; EC 7.1.1.8]
  102721601: cytochrome c1-2, heme protein, mitochondrial [K00413]
  102704803: cytochrome c1-2, heme protein, mitochondrial-like isoform X1 [K00413]
  102720967: cytochrome b-c1 complex subunit 7-like [K00417]
  102710996: cytochrome b-c1 complex subunit 7-like [K00417]
  102721402: protoheme IX farnesyltransferase, mitochondrial [K02257; EC 2.5.1.141]
  102707907: putative cytochrome c oxidase subunit 5b-like [K02265]
  102714564: cytochrome c oxidase subunit 5b-1, mitochondrial-like [K02265]
  102716946: cytochrome c oxidase subunit 6a, mitochondrial [K02266]
  107303659: cytochrome c oxidase subunit 6b-2-like [K02267]
  102710283: cytochrome c oxidase subunit 6b-1-like [K02267]
  102713928: cytochrome c oxidase subunit 6b-1-like [K02267]
  102718076: cytochrome c oxidase subunit 6b-2-like [K02267]
  102716304: cytochrome c oxidase assembly protein COX11, mitochondrial isoform X3 [K02258]
  102722695: cytochrome c oxidase assembly protein COX15 [K02259; EC 1.17.99.9]
  102699912: cytochrome c-type cyt cy-like [K08738]
  102709645: cytochrome c [K08738]
  102712719: cytochrome c-like [K08738]
  atpA (33018020): ATP synthase CF1 alpha subunit [K02111; EC 7.1.2.2, 7.2.2.1]
  102712347: ATP synthase subunit beta, chloroplastic [K02112; EC 7.1.2.2, 7.2.2.1]
  atpB (33018037): ATP synthase CF1 beta subunit [K02112; EC 7.1.2.2, 7.2.2.1]
  102702482: ATP synthase subunit gamma, chloroplastic [K02115]
  102702820: ATP synthase delta chain, chloroplastic [K02113]
  atpE (33018036): ATP synthase CF1 epsilon subunit [K02114]
  atpI (33018017): ATP synthase CF0 subunit IV [K02108]
  102708231: ATP synthase subunit b', chloroplastic [K02109]
  atpF (33018019): ATP synthase CF0 subunit I [K02109]
  atpH (33018018): ATP synthase CF0 subunit III [K02110]
  121053535: LOW QUALITY PROTEIN: ATP synthase subunit alpha, mitochondrial-like [K02132]
  102700296: ATP synthase subunit beta, mitochondrial-like [K02133; EC 7.1.2.2]
  102711701: ATP synthase subunit beta, mitochondrial [K02133; EC 7.1.2.2]
  102704480: ATP synthase subunit gamma, mitochondrial [K02136]
  102699976: ATP synthase subunit delta', mitochondrial [K02134]
  102713916: ATP synthase subunit O, mitochondrial [K02137]
  102712283: ATP synthase subunit d, mitochondrial [K02138]
  102700840: uncharacterized protein LOC102700840 [K02140]
  102720604: uncharacterized protein LOC102720604 [K02140]
  102707743: V-type proton ATPase catalytic subunit A-like [K02145; EC 7.1.2.2]
  102699316: V-type proton ATPase catalytic subunit A [K02145; EC 7.1.2.2]
  102708384: V-type proton ATPase subunit B 2-like isoform X2 [K02147]
  102700533: V-type proton ATPase subunit B 1 [K02147]
  102705351: V-type proton ATPase subunit C [K02148]
  121054217: V-type proton ATPase subunit D [K02149]
  121055159: V-type proton ATPase subunit D-like [K02149]
  102715984: V-type proton ATPase subunit E-like [K02150]
  102720555: V-type proton ATPase subunit E [K02150]
  102701171: V-type proton ATPase subunit E-like [K02150]
  102706448: V-type proton ATPase subunit F [K02151]
  102717056: V-type proton ATPase subunit F-like [K02151]
  102706723: V-type proton ATPase subunit G1-like isoform X2 [K02152]
  102710200: V-type proton ATPase subunit G1-like [K02152]
  102719502: probable V-type proton ATPase subunit H [K02144]
  102721123: V-type proton ATPase subunit a1 [K02154]
  102710189: V-type proton ATPase subunit a3-like [K02154]
  102704917: V-type proton ATPase subunit a3-like [K02154]
  102719266: V-type proton ATPase 16 kDa proteolipid subunit-like [K02155]
  102711860: V-type proton ATPase 16 kDa proteolipid subunit-like [K02155]
  102712255: V-type proton ATPase 16 kDa proteolipid subunit-like [K02155]
  102715713: V-type proton ATPase 16 kDa proteolipid subunit [K02155]
  102714789: V-type proton ATPase 16 kDa proteolipid subunit [K02155]
  102706329: V-type proton ATPase subunit c''2-like [K03661]
  102711349: V-type proton ATPase subunit c''2 [K03661]
  102719153: probable V-type proton ATPase subunit d [K02146]
  102709538: plasma membrane ATPase-like [K01535; EC 7.1.2.1]
  102706714: plasma membrane ATPase-like [K01535; EC 7.1.2.1]
  102708018: plasma membrane ATPase-like [K01535; EC 7.1.2.1]
  102710589: plasma membrane ATPase 4-like [K01535; EC 7.1.2.1]
  102700963: ATPase 8, plasma membrane-type-like [K01535; EC 7.1.2.1]
  102699769: plasma membrane ATPase 1-like [K01535; EC 7.1.2.1]
  102713056: ATPase 10, plasma membrane-type-like [K01535; EC 7.1.2.1]
  102716312: plasma membrane ATPase [K01535; EC 7.1.2.1]
  102712647: plasma membrane ATPase 1-like [K01535; EC 7.1.2.1]
  102706991: plasma membrane ATPase 1 [K01535; EC 7.1.2.1]
  107304707: plasma membrane ATPase-like [K01535; EC 7.1.2.1]
  102721845: ATPase 6, plasma membrane-type-like [K01535; EC 7.1.2.1]
  102699651: soluble inorganic pyrophosphatase-like [K01507; EC 3.6.1.1]
  102710375: soluble inorganic pyrophosphatase [K01507; EC 3.6.1.1]
  102715185: soluble inorganic pyrophosphatase 6, chloroplastic [K01507; EC 3.6.1.1]
  102707728: soluble inorganic pyrophosphatase 4-like [K01507; EC 3.6.1.1]
  102718738: soluble inorganic pyrophosphatase 4-like [K01507; EC 3.6.1.1]
  102722577: soluble inorganic pyrophosphatase-like [K01507; EC 3.6.1.1]
  102705526: soluble inorganic pyrophosphatase [K01507; EC 3.6.1.1]
  102712391: soluble inorganic pyrophosphatase 1 [K01507; EC 3.6.1.1]

## Modules complete in this genome
  NAD(P)H:quinone oxidoreductase, chloroplasts and cyanobacteria (M00145)
  Succinate dehydrogenase (ubiquinone) (M00148)
  F-type ATPase, prokaryotes and chloroplasts (M00157)
